Organism: Streptomyces tirandamycinicus. Proteins placed by automatic annotation (unreviewed entries).

Sub-pathway: sn-glycerol 3-phosphate from glycerol
Step 1 of 1: glycerol kinase (EC 2.7.1.30). Genes: glpK (DDW44_02330, A0A2S1SN10), glpK (DDW44_11000, A0A2S1SS63)
  glycerol + ATP = sn-glycerol 3-phosphate + ADP + H(+) [RHEA:21644]

Pathway: glycerol degradation via glycerol kinase pathway (polyol metabolism) in Streptomyces tirandamycinicus.
